# Sulfur relay system - Leminorella grimontii
KEGG pathway lgb04122
Organism: Leminorella grimontii (Prokaryotes > Bacteria > Enterobacteria > Leminorella)
Derived from the reference map by orthology, which does not show that the pathway is active here.
Only part of this genome's gene assignments is listed here.
Class: Genetic Information Processing > Folding, sorting and degradation

Ubiquitin and ubiquitin-like proteins (Ubls) are signalling messengers that control many cellular functions, such as cell proliferation, apoptosis, and DNA repair. It is suggested that Ub-protein modification evolved from prokaryotic sulfurtransfer systems. Molybdenum cofactor (Moco) and thiamin are sulfur-containing cofactors whose biosynthesis includes a key sulfur transfer step that uses unique sulfur carrier proteins, MoaD and ThiS. Ubiquitin, MoaD, and ThiS are all structurally related proteins whose C-termini are activated through adenylation by homologous E1-like enzymes. s2T biosynthesis may share similar chemistry with Moco and thiamin synthesis. In Saccharomyces cerevisiae, Urm1 and Uba4 function as part of a ubl protein conjugation system, though they have sequence homology to bacterial sulfur-transfer enzymes and the ability to function in sulfur transfer.

## Interactions and regulation (reference wiring, genes placed by orthology)
moaD binds moeB.
moaD activates moaE.
tusB activates tusC.
tusA activates tusD.
tusD activates tusC and tusE.
tusE activates mnmA by binding.

## Genes
mnmA (V8L73_08220): tRNA-uridine 2-sulfurtransferase [K00566; EC 2.8.1.13]
thiI (V8L73_12730): tRNA uracil 4-sulfurtransferase [K03151; EC 2.8.1.4]
thiS (V8L73_02365): sulfur carrier protein [K03154]
moaE (V8L73_11505): molybdopterin synthase catalytic subunit [K03635; EC 2.8.1.12]
moaD (V8L73_11510): sulfur-carrier protein [K03636]
moaC (V8L73_11515): cyclic pyranopterin monophosphate synthase [K03637; EC 4.6.1.17]
moaB (V8L73_11520): molybdopterin adenylyltransferase [K03638; EC 2.7.7.75]
moaA (V8L73_11525): GTP 3',8-cyclase [K03639; EC 4.1.99.22]
mog (V8L73_14185): molybdopterin adenylyltransferase [K03831; EC 2.7.7.75]
tusA (V8L73_01655): tRNA 2-thiouridine synthesizing protein A [K04085; EC 2.8.1.-]
tusD (V8L73_02045): tRNA 2-thiouridine synthesizing protein D [K07235; EC 2.8.1.-]
tusC (V8L73_02050): tRNA 2-thiouridine synthesizing protein C [K07236]
tusB (V8L73_02055): tRNA 2-thiouridine synthesizing protein B [K07237]
tusE (V8L73_08135): tRNA 2-thiouridine synthesizing protein E [K11179; EC 2.8.1.-]
moeB (V8L73_11200): molybdopterin-synthase adenylyltransferase [K21029; EC 2.7.7.80]
